# RNA biosynthesis > RNA polymerase II-dependent transcription > pre-initiation complex > TFIIe basal transcription factor complex > alpha subunit

Organism: Ostreococcus lucimarinus
Source: MapMan bin assignment (Mercator4 X4, Ensembl Plants 39)

Genes assigned to this bin (1):
- OSTLU_29168 (predicted protein)

Identifier: 15.3.2.4.1
Parent bin: RNA biosynthesis > RNA polymerase II-dependent transcription > pre-initiation complex > TFIIe basal transcription factor complex
